One subsystem of 1686285.3 (emmamglass/ProbioticsAndWomensHealth), a genome-scale metabolic model of Leucobacter massiliensis: 24 reactions and 41 genes.
The model file names no subsystems; reactions are grouped by the subsystem or pathway that their identifiers have in BiGG, VMH, KEGG or MetaCyc, so a group may be only a fragment of its pathway.
Gene identifiers with a prefix, such as rhi:NGR_c01920, appear to be sequence matches in KEGG and can belong to other species.

reaction | equation | compartment | EC | gene rule | PMID
N-Benzoylglycine amidohydrolase | Hippurate + H2O ⇌ Glycine + Benzoate | cytosol | 3.5.1.32 | rhi:NGR_c01920 or hml:HmaOT1_15120 | -
Phenylpropanoate:NAD+ delta2-oxidoreductase | (E)-Cinnamate + NADH + H+ ⇌ Phenylpropanoate + NAD | cytosol | 1.3.1.31 | mta:Moth_2056 | -
3-phenylpropanoate,NADH:oxygen oxidoreductase (2,3-hydroxylating) | NADH + O2 + H+ + Phenylpropanoate → cis-3-(3-carboxyethyl)-3,5-cyclohexadiene-1,2-diol + NAD | cytosol | 1.14.12.19 | leu:Leucomu_08220 | -
Phenylalanine Transaminase | L-Glutamate + Phenylpyruvate ⇌ 2-Oxoglutarate + L-Phenylalanine | cytosol | 2.6.1.1, 2.6.1.5, 2.6.1.57 | leu:Leucomu_05340 or tmr:Tmar_0353 or leu:Leucomu_01430 or ltr:EVS81_09075 or cku:UL82_00420 | -
L-Phenylalanine:Oxygen Oxidoreductase (Decarboxylating) | O2 + L-Phenylalanine → H2O + CO2 + 2-Phenylacetamide | cytosol | 1.11.1.21, 1.11.1.7, 1.13.12.9 | leu:Leucomu_14860 | -
2-phenylacetamide amidohydrolase | 2-Phenylacetamide + H2O + H+ ⇌ NH3 + PACT | cytosol | 3.5.1.4 | vei:Veis_0353 or mvq:MYVA_0904 or ltr:EVS81_09355 or ltr:EVS81_13490 or lagg:B0E33_10030 or mih:BJP65_08795 or mvq:MYVA_1393 | -
Phenylacetate-Coa Ligase | ATP + CoA + PACT → Phenylacetyl-CoA + PPi + AMP + 2 H+ | cytosol | 6.2.1.30 | dalk:DSCA_28400 or dba:Dbac_1405 or dov:DSCO28_35770 or dwd:DSCW_47150 | -
Phenylacetyl-Coa:Oxygen Oxidoreductase (1,2-Epoxidizing) | NADPH + O2 + H+ + Phenylacetyl-CoA → 2-(1,2-Epoxy-1,2-dihydrophenyl)acetyl-CoA + H2O + NADP | cytosol | 1.14.13.149 | mbs:MRBBS_3302 or rup:DTQ70_04770 or rta:Rta_06960 | -
phenylacetyl-CoA:quinone oxidoreductase | 2 Chinone + H2O + Phenylacetyl-CoA ⇌ Phenylglyoxylyl-CoA + 2 Quinol | cytosol | 1.17.5.1 | shd:SUTH_01621 | -
phenylglyoxylyl-CoA hydrolase | H2O + Phenylglyoxylyl-CoA → CoA + H+ + Benzoylformate | cytosol | 3.1.2.25 | shd:SUTH_01621 | -
R09840 | H2O + Phenylacetyl-CoA → 2-phenylacetate + CoA + H+ | cytosol | 3.1.2.- | fre:Franean1_3939 | -
Aldehyde Dehydrogenase (Phenylacetaldehyde, Nad) | H2O + NAD + alpha-Tolualdehyde ⇌ NADH + H+ + PACT | cytosol | 1.2.1.39, 1.2.1.5 | nao:Y958_28995 | -
Caffeoyl-CoA O-methyltransferase | Caffeoyl-CoA + S-Adenosyl-L-methionine ⇌ Feruloyl-CoA + S-Adenosyl-homocysteine + H+ | cytosol | 2.1.1.104 | hnv:DDQ68_11485 | -
2-hydroxy-6-ketononotrienedioate hydrolase | 2-Hydroxy-6-ketononatrienedioate + H2O → Oxopent-4-enoate + H+ + Fumarate | cytosol | 3.7.1.-, 3.7.1.14 | acii:C4901_10675 or mza:B2G69_00890 | -
2-oxopent-4-enoate hydratase | Oxopent-4-enoate + H2O ⇌ 4-Hydroxy-2-oxovalerate | cytosol | 4.2.1.80 | ebw:BWG_0239 | -
2-Hydroxy-6-Oxonona-2,4-Diene-1,9-Dioate Succinylhydrolase | 2-Hydroxy-6-oxonona-2,4-diene-1,9-dioate + H2O → Succinate + H+ + Oxopent-4-enoate | cytosol | 3.7.1.-, 3.7.1.14 | acii:C4901_10675 or mza:B2G69_00890 | -
3-oxo-5,6-dehydrosuberyl-CoA thiolase | (5Z)-7-carboxy-3-oxohept-5-enoyl-CoA + CoA ⇌ 5-Carboxy-2-pentenoyl-CoA + Acetyl-CoA | cytosol | 2.3.1.16 | ido:I598_0228 | -
Succinyl-CoA:acetyl-CoA C-acyltransferase | Acetyl-CoA + Succinyl-CoA ⇌ 3-Oxoadipyl-CoA + CoA | cytosol | 2.3.1.-, 2.3.1.16, 2.3.1.174 | leu:Leucomu_07785 or mprt:ET475_03625 or nbe:Back2_20380 | -
3-Hydroxyadipyl-Coa Dehydrogenase | NAD + (3S)-3-Hydroxyadipyl-CoA ⇌ NADH + H+ + 3-Oxoadipyl-CoA | cytosol | 1.1.1.157, 1.1.1.35 | hpar:AL518_11160 | -
2,3-Dehydroadipyl-Coa Hydratase | (3S)-3-Hydroxyadipyl-CoA ⇌ H2O + 5-Carboxy-2-pentenoyl-CoA | cytosol | 4.2.1.17 | dex:HWD60_13890 or ltr:EVS81_02225 or hpar:AL518_11160 or ltr:EVS81_02445 | -
2-(1,2-Epoxy-1,2-Dihydrophenyl)Acetyl-Coa Isomerase | 2-Oxepin-2(3H)-ylideneacetyl-CoA → 2-(1,2-Epoxy-1,2-dihydrophenyl)acetyl-CoA | cytosol | 5.3.3.18 | ido:I598_0228 | -
Aminephen-Rxn.P | Phenethylamine + H2O + O2 → alpha-Tolualdehyde + NH3 + H2O2 | cytosol | 1.4.3.21, 1.4.3.4, 1.4.3.6 | ltr:EVS81_11205 | -
Phenylpyruvate Dioxygenase | O2 + Phenylpyruvate → 2-Hydroxyphenylacetate + CO2 | cytosol | 1.13.11.27 | sald:FVA74_03530 | -
trans-Cinnamate,NADH:oxygen oxidoreductase (2,3-hydroxylating) | NADH + O2 + H+ + (E)-Cinnamate → cis-3-(3-Carboxyethenyl)-3,5-cyclohexadiene-1,2-diol + NAD | cytosol | 1.14.12.19 | leu:Leucomu_08220 | -

Genes: rhi:NGR_c01920, hml:HmaOT1_15120, dalk:DSCA_28400, dba:Dbac_1405, dov:DSCO28_35770, dwd:DSCW_47150, vei:Veis_0353, mvq:MYVA_0904, ltr:EVS81_09355, ltr:EVS81_13490, lagg:B0E33_10030, mih:BJP65_08795, mvq:MYVA_1393, mta:Moth_2056, leu:Leucomu_05340, tmr:Tmar_0353, leu:Leucomu_01430, ltr:EVS81_09075, cku:UL82_00420, leu:Leucomu_14860, mbs:MRBBS_3302, rup:DTQ70_04770, rta:Rta_06960, hnv:DDQ68_11485, acii:C4901_10675, mza:B2G69_00890, ido:I598_0228, ebw:BWG_0239, ltr:EVS81_11205, leu:Leucomu_07785, mprt:ET475_03625, nbe:Back2_20380, sald:FVA74_03530, dex:HWD60_13890, ltr:EVS81_02225, hpar:AL518_11160, ltr:EVS81_02445, shd:SUTH_01621, leu:Leucomu_08220, fre:Franean1_3939, nao:Y958_28995

Subsystem: Phenylalanine metabolism